Nitrogen metabolism - Streptomyces anulatus
KEGG pathway sanl00910
Organism: Streptomyces anulatus (Prokaryotes > Bacteria > Actinomycetota > Streptomyces)
Projected from a reference pathway through KEGG orthologs, so not all of it need apply to this organism.
Only part of this genome's gene assignments is listed here.
Class: Metabolism > Energy metabolism

The biological process of the nitrogen cycle is a complex interplay among different microorganisms catalyzing different reactions, where nitrogen is found in various oxidation states ranging from +5 in nitrate to -3 in ammonia. The core nitrogen cycle involves four reduction pathways and two oxidation pathways. Nitrogen fixation is the process of reducing atmospheric molecular nitrogen to ammonia, a biologically useful reduced form incorporated into amino acids and other vital compounds. The ability of fixing atmospheric nitrogen by the nitrogenase enzyme complex is present in restricted prokaryotes (diazotrophs). The other reduction pathways are assimilatory nitrate reduction and dissimilatory nitrate reduction both for conversion to ammonia, and denitrification. Denitrification is a respiration in which nitrate or nitrite is reduced as a terminal electron acceptor under low oxygen or anoxic conditions, producing gaseous nitrogen compounds (N2, NO and N2O) to the atmosphere. The two oxidation pathways are nitrification and anaerobic ammonium oxidation (anammox). Nitrification is the oxidation of ammonia (NH3) with oxygen into nitrite followed by the oxidation of nitrite into nitrate. The first step is performed by ammonia-oxidizing microorganisms (e.g., Nitrosomonas and Nitrosococcus) and the second step by nitrite-oxidizing microorganisms (e.g., Nitrobacter). Anammox is a biochemical process of oxidizing ammonium (NH4+) into dinitrogen gas (N2) using nitrite as an electron acceptor. It occurs in the anammoxosome, a membrane bound compartment inside the cytoplasm, of anammox bacteria (e.g., Planctomycetes).

## Reactions
  Nitrite => Ammonia. Ammonia + 3 NAD+ + 2 H2O <=> Nitrite + 3 NADH + 3 H+ (R00787, EC 1.7.1.15). Catalysed by nitrite reductase (NADH) large subunit: nirB (KZO11_10250); nitrite reductase (NADH) small subunit: nirD (KZO11_10255).
  Ammonia => L-Glutamine. ATP + L-Glutamate + Ammonia <=> ADP + Orthophosphate + L-Glutamine (R00253, EC 6.3.1.2). Catalysed by glutamine synthetase: KZO11_02600, glnA (KZO11_08510), KZO11_08575, glnA (KZO11_08775).
  L-Glutamate <=> Ammonia. L-Glutamate + NAD+ + H2O <=> 2-Oxoglutarate + Ammonia + NADH + H+ (R00243, EC 1.4.1.2). Catalysed by glutamate dehydrogenase: KZO11_13185.
  L-Glutamate <=> Ammonia. L-Glutamate + NADP+ + H2O <=> 2-Oxoglutarate + Ammonia + NADPH + H+ (R00248, EC 1.4.1.13, 1.4.1.4). Catalysed by glutamate dehydrogenase (NADP+): gdhA (KZO11_23840); glutamate synthase (NADPH) large chain: gltB (KZO11_07660); glutamate synthase (NADPH) small chain: KZO11_07655.
  L-Glutamine => L-Glutamate. 2 L-Glutamate + NADP+ <=> L-Glutamine + 2-Oxoglutarate + NADPH + H+ (R00114, EC 1.4.1.13). Catalysed by glutamate synthase (NADPH) large chain: gltB; glutamate synthase (NADPH) small chain: KZO11_07655.
  CO2 => HCO3-. HCO3- + H+ <=> CO2 + H2O (R10092, EC 4.2.1.1). Catalysed by carbonic anhydrase: KZO11_01935, KZO11_01995, KZO11_08015, KZO11_37730.
  HCO3- + Cyanate => Carbamate. Cyanate + H+ + HCO3- <=> CO2 + Carbamate (R03546, EC 4.2.1.104). Catalysed by cyanate lyase: cynS (KZO11_37735).
  2-Nitropropane => Nitrite. Ethylnitronate + Oxygen + Reduced FMN <=> Acetaldehyde + Nitrite + FMN + H2O (R00025, EC 1.13.12.16). Catalysed by nitronate monooxygenase: KZO11_10585.
